Folate Metabolism in Enterococcus italicus DSM 15952
Subsystem of EMBL GEMs Enterococcus italicus DSM 15952, a genome-scale metabolic model of Enterococcus italicus DSM 15952. It holds 11 reactions and 7 genes.
The model file names no subsystems; reactions are grouped by the subsystem or pathway that their identifiers have in BiGG, VMH, KEGG or MetaCyc, so a group may be only a fragment of its pathway.

1. Formate-tetrahydrofolate ligase (FTHFLi), EC 6.3.4.3
   ATP + Formate + 5,6,7,8-Tetrahydrofolate → 10-Formyltetrahydrofolate + ADP + Phosphate  (cytosol)
   Genes: WP_007208301.1

2. Methenyltetrahydrofolate cyclohydrolase (MTHFC), EC 3.5.4.9
   H2O + 5,10-Methenyltetrahydrofolate ⇌ 10-Formyltetrahydrofolate + H+  (cytosol)
   Genes: NE257_RS10420 [WP_007207121_1] or WP_007208301.1

3. Glycolaldehyde dehydrogenase (GCALDD), EC 1.2.1.21
   Glycolaldehyde + H2O + NAD+ → Glycolate + 2 H+ + NADH  (cytosol)

4. Glycine Cleavage System (GLYCL), EC 2.1.2.10
   Glycine + NAD+ + 5,6,7,8-Tetrahydrofolate → CO2 + 5,10-Methylenetetrahydrofolate + NADH + Ammonium  (cytosol)
   Genes: WP_007209157.1

5. Methylenetetrahydrofolate dehydrogenase (NADP) (MTHFD), EC 1.5.1.5
   5,10-Methylenetetrahydrofolate + NADP+ ⇌ 5,10-Methenyltetrahydrofolate + NADPH  (cytosol)
   Genes: NE257_RS10420 [WP_007207121_1]

6. Tetrahydrofolate aminomethyltransferase (THFAT), EC 2.1.2.10
   H2O + 5,10-Methenyltetrahydrofolate → 5-Formyltetrahydrofolate + H+  (cytosol)
   Genes: glyA [WP_007209162_1]

7. 5 formethyltetrahydrofolate cyclo ligase (FTHFCL), EC 6.3.3.2
   5-Formyltetrahydrofolate + ATP → ADP + 5,10-Methenyltetrahydrofolate + Phosphate  (cytosol)
   Genes: WP_007208636.1

8. 5,10-methylenetetrahydrofolate reductase (NADH) (MTHFR2), EC 1.5.1.20
   2 H+ + 5,10-Methylenetetrahydrofolate + NADH → 5-Methyltetrahydrofolate + NAD+  (cytosol)
   Genes: WP_007207058.1

9. 5,10-methylenetetrahydrofolate reductase (NADH) (MTHFR2_1), EC 1.5.1.20
   H+ + 5,10-Methylenetetrahydrofolate + NADH → 5-Methyltetrahydrofolate + NAD+  (cytosol)
   Genes: WP_007207058.1

10. Dihydrofolate reductase (DHFOR2)
   7,8-Dihydrofolate + NADP+ ⇌ NADPH + Folate  (cytosol)
   Genes: WP_007208144.1

11. Folate reductase (FOLR2), EC 1.5.1.3
   NADPH + Folate → 7,8-Dihydrofolate + NADP+  (cytosol)

Genes: WP_007208144.1, WP_007208636.1, WP_007208301.1, WP_007209157.1, NE257_RS10420, WP_007207058.1, glyA